# Lysine degradation - Sphingobacterium bambusae
KEGG pathway sbam00310
Organism: Sphingobacterium bambusae (Prokaryotes > Bacteria > Bacteroidota > Sphingobacterium)
Genes are placed on KEGG's reference pathway by orthology. The organism may not use every step.
Only part of this genome's gene assignments is listed here.
Class: Metabolism > Amino acid metabolism

[Reactions]
- 5-Oxopentanoate <=> Glutarate. 5-Oxopentanoate + NAD+ + H2O <=> Glutarate + NADH + H+ (R02401, EC 1.2.1.20). Catalysed by succinate-semialdehyde dehydrogenase / glutarate-semialdehyde dehydrogenase: SCB77_07065.
- Enzyme N6-(dihydrolipoyl)lysine => Enzyme N6-(lipoyl)lysine. Enzyme N6-(dihydrolipoyl)lysine + NAD+ <=> Enzyme N6-(lipoyl)lysine + NADH + H+ (R07618, EC 1.8.1.4). Catalysed by dihydrolipoyl dehydrogenase: lpdA (SCB77_07835), lpdA (SCB77_07850).
- 4-Trimethylammoniobutanal => 4-Trimethylammoniobutanoate. 4-Trimethylammoniobutanal + NAD+ + H2O <=> 4-Trimethylammoniobutanoate + NADH + H+ (R03283, EC 1.2.1.3). Catalysed by aldehyde dehydrogenase (NAD+): SCB77_19825.
